Fatty acid beta-oxidation in Anopheles darlingi

Class: Lipid metabolism. Proteins placed by automatic annotation (unreviewed entries).

Member: carnitine O-palmitoyltransferase (EC 2.3.1.21). Genes: ADAC007910 (W5J7N7)
  (R)-carnitine + hexadecanoyl-CoA = O-hexadecanoyl-(R)-carnitine + CoA [RHEA:12661]
Member: enoyl-CoA hydratase (EC 4.2.1.17); 3-hydroxyacyl-CoA dehydrogenase (EC 1.1.1.35); long-chain-3-hydroxyacyl-CoA dehydrogenase (EC 1.1.1.211). Genes: ADAC006160 (W5JCS5)
  a (3S)-3-hydroxyacyl-CoA = a (2E)-enoyl-CoA + H2O [RHEA:16105]
  a (3S)-3-hydroxyacyl-CoA + NAD(+) = a 3-oxoacyl-CoA + NADH + H(+) [RHEA:22432]
  a 4-saturated-(3S)-3-hydroxyacyl-CoA = a (3E)-enoyl-CoA + H2O [RHEA:20724]
  (3S)-hydroxyhexadecanoyl-CoA + NAD(+) = 3-oxohexadecanoyl-CoA + NADH + H(+) [RHEA:31159]
  (3S)-hydroxydecanoyl-CoA + NAD(+) = 3-oxodecanoyl-CoA + NADH + H(+) [RHEA:31187]
  (3S)-hydroxyoctanoyl-CoA + NAD(+) = 3-oxooctanoyl-CoA + NADH + H(+) [RHEA:31195]
  (3S)-hydroxyhexadecanoyl-CoA = (2E)-hexadecenoyl-CoA + H2O [RHEA:31163]
  (3S)-hydroxytetradecanoyl-CoA + NAD(+) = 3-oxotetradecanoyl-CoA + NADH + H(+) [RHEA:31167]
  (3S)-3-hydroxydodecanoyl-CoA + NAD(+) = 3-oxododecanoyl-CoA + NADH + H(+) [RHEA:31179]
  (3S)-3-hydroxydodecanoyl-CoA = (2E)-dodecenoyl-CoA + H2O [RHEA:31075]
  (3S)-hydroxyoctanoyl-CoA = (2E)-octenoyl-CoA + H2O [RHEA:31199]
  1'-[1,2-di-(9Z,12Z-octadecadienoyl)-sn-glycero-3-phospho]-3'-[1-(9Z,12Z-octadecadienoyl)-sn-glycero-3-phospho]-glycerol + (9Z,12Z)-octadecadienoyl-CoA = 1',3'-bis-[1,2-di-(9Z,12Z-octadecadienoyl)-sn-glycero-3-phospho]-glycerol + CoA [RHEA:43672]
  1'-[1,2-di-(9Z,12Z-octadecadienoyl)-sn-glycero-3-phospho]-3'-[1-(9Z,12Z-octadecadienoyl)-sn-glycero-3-phospho]-glycerol + hexadecanoyl-CoA = 1'-[1,2-di-(9Z,12Z-octadecadienoyl)-sn-glycero-3-phospho]-3'-[1-(9Z,12Z-octadecadienoyl)-2-hexadecanoyl-sn-glycero-3-phospho]-glycerol + CoA [RHEA:43680]
  a long-chain (3S)-3-hydroxy fatty acyl-CoA + NAD(+) = a long-chain 3-oxo-fatty acyl-CoA + NADH + H(+) [RHEA:52656]
  1'-[1,2-di-(9Z,12Z-octadecadienoyl)-sn-glycero-3-phospho]-3'-[1-(9Z,12Z-octadecadienoyl)-sn-glycero-3-phospho]-glycerol + (9Z)-octadecenoyl-CoA = 1'-[1,2-di-(9Z,12Z-octadecadienoyl)-sn-glycero-3-phospho]-3'-[1-(9Z,12Z-octadecadienoyl)-2-(9Z-octadecenoyl)-sn-glycero-3-phospho]-glycerol + CoA [RHEA:43676]
Member. Genes: ADAC000918 (W5JW02), ADAC000219 (W5JX96)
  4,8-dimethylnonanoyl-CoA + (R)-carnitine = O-4,8-dimethylnonanoyl-(R)-carnitine + CoA [RHEA:44860]
Member. Genes: ADAC008580 (W5J8V5)
  (3E,5Z,8Z,11Z,14Z)-eicosapentaenoyl-CoA = (2E,4E,8Z,11Z,14Z)-eicosapentaenoyl-CoA [RHEA:45224]
  (3E,5Z)-octadienoyl-CoA = (2E,4E)-octadienoyl-CoA [RHEA:45244]
Other members. Genes: ADAC002614 (W5JNA5)
